Adenosylcobalamin biosynthesis in Nitrosococcus wardiae

Class: Cofactor biosynthesis. Proteins placed by automatic annotation (unreviewed entries).

Sub-pathway: adenosylcobalamin from cob(II)yrinate a,c-diamide
Step 2 of 7: corrinoid adenosyltransferase (EC 2.5.1.17). Genes: E3U44_10560 (A0A4P7BXM0)
  2 cob(II)alamin + reduced [electron-transfer flavoprotein] + 2 ATP = 2 adenosylcob(III)alamin + 2 triphosphate + oxidized [electron-transfer flavoprotein] + 3 H(+) [RHEA:28671]
  2 cob(II)yrinate a,c diamide + reduced [electron-transfer flavoprotein] + 2 ATP = 2 adenosylcob(III)yrinate a,c-diamide + 2 triphosphate + oxidized [electron-transfer flavoprotein] + 3 H(+) [RHEA:11528]

Sub-pathway: precorrin-2 from uroporphyrinogen III
Step 1 of 1: uroporphyrinogen-III C-methyltransferase (EC 2.1.1.107); precorrin-2 dehydrogenase (EC 1.3.1.76); sirohydrochlorin ferrochelatase (EC 4.99.1.4). Genes: cobA (E3U44_10545, A0A4V1AW00)
  uroporphyrinogen III + 2 S-adenosyl-L-methionine = precorrin-2 + 2 S-adenosyl-L-homocysteine + H(+) [RHEA:32459]
  precorrin-2 + NAD(+) = sirohydrochlorin + NADH + 2 H(+) [RHEA:15613]
  siroheme + 2 H(+) = sirohydrochlorin + Fe(2+) [RHEA:24360]
